Phytohormone action > jasmonic acid > conjugation and degradation
Elaeis guineensis, MapMan bin assignment (PLAZA 5.0)

Identifier: 11.7.3
Parent bin: Phytohormone action > jasmonic acid
Child terms with annotated genes: Phytohormone action > jasmonic acid > conjugation and degradation > jasmonoyl-amino acid synthetase (JAR1) (2); Phytohormone action > jasmonic acid > conjugation and degradation > jasmonoyl-amino acid carboxylase (3); Phytohormone action > jasmonic acid > conjugation and degradation > jasmonoyl-amino acid hydroxylase (1)

Phytohormone action > jasmonic acid > conjugation and degradation > jasmonoyl-amino acid synthetase (JAR1) (2):
p5.00_sc00050_p0066, p5.00_sc00018_p0081

Phytohormone action > jasmonic acid > conjugation and degradation > jasmonoyl-amino acid carboxylase (3):
- p5.00_sc00389_p0026
- p5.00_sc00012_p0042
- p5.00_sc00009_p0095

Phytohormone action > jasmonic acid > conjugation and degradation > jasmonoyl-amino acid hydroxylase (1):
p5.00_sc00125_p0029
